Glycerol degradation via glycerol kinase pathway in Lampropedia cohaerens

Class: Polyol metabolism. Proteins placed by automatic annotation (unreviewed entries).

Sub-pathway: sn-glycerol 3-phosphate from glycerol
Step 1 of 1: glycerol kinase (EC 2.7.1.30). Genes: glpK (AAV94_06420, A0A0U1Q028)
  glycerol + ATP = sn-glycerol 3-phosphate + ADP + H(+) [RHEA:21644]
